Pathway: O-Antigen nucleotide sugar biosynthesis - Maridesulfovibrio hydrothermalis
KEGG pathway dhy00541
Organism: Maridesulfovibrio hydrothermalis (Prokaryotes > Bacteria > Thermodesulfobacteriota > Maridesulfovibrio)
Genes are placed on KEGG's reference pathway by orthology. The organism may not use every step.
Only part of this genome's gene assignments is listed here.
Class: Metabolism > Glycan biosynthesis and metabolism

ADP-LDmanHep biosynthesis, sedoheptulose-7P => ADP-LDmanHep (module M00064, complete in this genome)
1) Sedoheptulose 7-phosphate <=> D-glycero-beta-D-manno-Heptose 7-phosphate (R05645, EC 5.3.1.28). Catalysed by D-sedoheptulose 7-phosphate isomerase: DESAM_21168, gmhA (DESAM_21674).
2) D-glycero-beta-D-manno-Heptose 7-phosphate => D-glycero-beta-D-manno-Heptose 1,7-bisphosphate. ATP + D-glycero-beta-D-manno-Heptose 7-phosphate <=> ADP + D-glycero-beta-D-manno-Heptose 1,7-bisphosphate (R05646, EC 2.7.1.167). Catalysed by D-glycero-beta-D-manno-heptose-7-phosphate kinase: DESAM_20722.
3) D-glycero-beta-D-manno-Heptose 1,7-bisphosphate => D-glycero-beta-D-manno-Heptose 1-phosphate. D-glycero-beta-D-manno-Heptose 1,7-bisphosphate + H2O <=> D-glycero-beta-D-manno-Heptose 1-phosphate + Orthophosphate (R05647, EC 3.1.3.82). Catalysed by D-glycero-D-manno-heptose 1,7-bisphosphate phosphatase: DESAM_21652.
4) D-glycero-beta-D-manno-Heptose 1-phosphate => ADP-D-glycero-beta-D-manno-heptose. ATP + D-glycero-beta-D-manno-Heptose 1-phosphate <=> Diphosphate + ADP-D-glycero-beta-D-manno-heptose (R05644, EC 2.7.7.70). Catalysed by D-glycero-beta-D-manno-heptose 1-phosphate adenylyltransferase: DESAM_20378.
5) ADP-D-glycero-beta-D-manno-heptose <=> ADP-L-glycero-beta-D-manno-heptose (R05176, EC 5.1.3.20). Catalysed by ADP-L-glycero-D-manno-heptose 6-epimerase: hldD (DESAM_21339).

CMP-KDO biosynthesis, ribulose-5P => CMP-KDO (module M00063, complete in this genome)
1) D-Ribulose 5-phosphate <=> D-Arabinose 5-phosphate. D-Arabinose 5-phosphate <=> D-Ribulose 5-phosphate (R01530, EC 5.3.1.13). Catalysed by arabinose-5-phosphate isomerase: kdsD (DESAM_20963).
2) D-Arabinose 5-phosphate => 3-Deoxy-D-manno-octulosonate 8-phosphate. 3-Deoxy-D-manno-octulosonate 8-phosphate + Orthophosphate <=> Phosphoenolpyruvate + D-Arabinose 5-phosphate + H2O (R03254, EC 2.5.1.55). Catalysed by 2-dehydro-3-deoxyphosphooctonate aldolase (KDO 8-P synthase): kdsA (DESAM_21969).
3) 3-Deoxy-D-manno-octulosonate 8-phosphate => 3-Deoxy-D-manno-octulosonate. 3-Deoxy-D-manno-octulosonate 8-phosphate + H2O <=> 3-Deoxy-D-manno-octulosonate + Orthophosphate (R03350, EC 3.1.3.45). Catalysed by 3-deoxy-D-manno-octulosonate 8-phosphate phosphatase (KDO 8-P phosphatase): kdsC (DESAM_21970).
4) 3-Deoxy-D-manno-octulosonate => CMP-3-deoxy-D-manno-octulosonate. CTP + 3-Deoxy-D-manno-octulosonate <=> Diphosphate + CMP-3-deoxy-D-manno-octulosonate (R03351, EC 2.7.7.38). Catalysed by 3-deoxy-manno-octulosonate cytidylyltransferase (CMP-KDO synthetase): kdsB (DESAM_21656).

dTDP-L-Rha biosynthesis, Glc-1P => dTDP-L-Rha (module M00793, complete in this genome)
1) D-Glucose 1-phosphate => dTDP-glucose. dTTP + D-Glucose 1-phosphate <=> Diphosphate + dTDP-glucose (R02328, EC 2.7.7.24). Catalysed by glucose-1-phosphate thymidylyltransferase: rmlA (DESAM_22721).
2) dTDP-glucose => dTDP-4-oxo-6-deoxy-D-glucose. dTDP-glucose <=> dTDP-4-oxo-6-deoxy-D-glucose + H2O (R06513, EC 4.2.1.46). Catalysed by dTDP-glucose 4,6-dehydratase: spsJ (DESAM_22057).
3) dTDP-4-oxo-6-deoxy-D-glucose <=> dTDP-4-dehydro-beta-L-rhamnose (R06514, EC 5.1.3.13). Catalysed by dTDP-4-dehydrorhamnose 3,5-epimerase: rfbC (DESAM_10132).
4) dTDP-4-dehydro-beta-L-rhamnose => dTDP-L-rhamnose. dTDP-L-rhamnose + NADP+ <=> dTDP-4-dehydro-beta-L-rhamnose + NADPH + H+ (R02777, EC 1.1.1.133). Catalysed by dTDP-4-dehydrorhamnose reductase: DESAM_21323, DESAM_22056.

UDP-ManNAc3NAcA biosynthesis, UDP-GlcNAc => UDP-ManNAc3NAcA (module M01035, partly present)
1) UDP-N-acetyl-alpha-D-glucosamine => UDP-N-acetyl-2-amino-2-deoxy-D-glucuronate. UDP-N-acetyl-alpha-D-glucosamine + 2 NAD+ + H2O <=> UDP-N-acetyl-2-amino-2-deoxy-D-glucuronate + 2 NADH + 2 H+ (R00421, EC 1.1.1.136). Catalysed by UDP-N-acetyl-D-glucosamine/UDP-N-acetyl-D-galactosamine dehydrogenase: capL (DESAM_20139).
2) UDP-N-acetyl-2-amino-2-deoxy-D-glucuronate => UDP-2-acetamido-2-deoxy-alpha-D-ribo-hex-3-uluronate. Reaction R10140.
3) UDP-2-acetamido-2-deoxy-alpha-D-ribo-hex-3-uluronate => UDP-2-acetamido-3-amino-2,3-dideoxy-alpha-D-glucuronate. UDP-2-acetamido-2-deoxy-alpha-D-ribo-hex-3-uluronate + L-Glutamate <=> UDP-2-acetamido-3-amino-2,3-dideoxy-alpha-D-glucuronate + 2-Oxoglutarate (R10141, EC 2.6.1.98). Catalysed by UDP-2-acetamido-2-deoxy-ribo-hexuluronate aminotransferase: degT (DESAM_20955).
4) UDP-2-acetamido-3-amino-2,3-dideoxy-alpha-D-glucuronate => UDP-2,3-diacetamido-2,3-dideoxy-alpha-D-glucuronate. Acetyl-CoA + UDP-2-acetamido-3-amino-2,3-dideoxy-alpha-D-glucuronate <=> CoA + UDP-2,3-diacetamido-2,3-dideoxy-alpha-D-glucuronate (R10100, EC 2.3.1.201). Catalysed by UDP-2-acetamido-3-amino-2,3-dideoxy-glucuronate N-acetyltransferase: DESAM_20918, DESAM_20954.
5) UDP-2,3-diacetamido-2,3-dideoxy-alpha-D-glucuronate <=> UDP-2,3-diacetamido-2,3-dideoxy-alpha-D-mannuronate (R09600, EC 5.1.3.23). Catalysed by UDP-GlcNAc3NAcA epimerase: DESAM_20348.

GDP-DDmanHep biosynthesis, sedoheptulose-7P => GDP-DDmanHep (module M01028, partly present)
1) Sedoheptulose 7-phosphate <=> D-glycero-alpha-D-manno-Heptose 7-phosphate (R09769, EC 5.3.1.28). Catalysed by D-sedoheptulose 7-phosphate isomerase: DESAM_21168, gmhA.
2) D-glycero-alpha-D-manno-Heptose 7-phosphate => D-glycero-alpha-D-manno-Heptose 1,7-bisphosphate. Reaction R09770.
3) D-glycero-alpha-D-manno-Heptose 1,7-bisphosphate => D-glycero-alpha-D-manno-Heptose 1-phosphate. D-glycero-alpha-D-manno-Heptose 1,7-bisphosphate + H2O <=> D-glycero-alpha-D-manno-Heptose 1-phosphate + Orthophosphate (R09771, EC 3.1.3.83). Catalysed by D-glycero-D-manno-heptose 1,7-bisphosphate phosphatase: DESAM_21652.
4) D-glycero-alpha-D-manno-Heptose 1-phosphate => GDP-D-glycero-alpha-D-manno-heptose. Reaction R09772.

Further reactions
  UDP-N-acetyl-alpha-D-glucosamine => UDP-2-acetamido-2,6-dideoxy-beta-L-arabino-hexos-4-ulose. UDP-N-acetyl-alpha-D-glucosamine <=> UDP-2-acetamido-2,6-dideoxy-beta-L-arabino-hexos-4-ulose + H2O (R09697, EC 4.2.1.115). Catalysed by UDP-N-acetylglucosamine 4,6-dehydratase: DESAM_21320.
  UDP-glucose => UDP-glucuronate. UDP-glucose + H2O + 2 NAD+ <=> UDP-glucuronate + 2 NADH + 2 H+ (R00286, EC 1.1.1.22). Catalysed by UDPglucose 6-dehydrogenase: udg (DESAM_22265).
  UDP-N-acetyl-alpha-D-glucosamine => N-Acetyl-D-mannosamine. UDP-N-acetyl-alpha-D-glucosamine + H2O <=> N-Acetyl-D-mannosamine + UDP (R00414, EC 3.2.1.183). Catalysed by UDP-N-acetylglucosamine 2-epimerase (hydrolysing): DESAM_21180.
  Pseudaminic acid => CMP-pseudaminic acid. Pseudaminic acid + CTP <=> CMP-pseudaminic acid + Diphosphate (R09843, EC 2.7.7.81). Catalysed by pseudaminic acid cytidylyltransferase: DESAM_20943, DESAM_21309.
  UDP-N-acetyl-D-galactosamine => UDP-N-acetyl-D-galactosaminuronic acid. UDP-N-acetyl-D-galactosamine + 2 NAD+ + H2O <=> UDP-N-acetyl-D-galactosaminuronic acid + 2 NADH + 2 H+ (R06894, EC 1.1.1.-). Catalysed by UDP-N-acetyl-D-glucosamine/UDP-N-acetyl-D-galactosamine dehydrogenase: capL.
  GDP-4-dehydro-6-deoxy-D-mannose => GDP-4-amino-4,6-dideoxy-alpha-D-mannose. GDP-4-amino-4,6-dideoxy-alpha-D-mannose + 2-Oxoglutarate <=> GDP-4-dehydro-6-deoxy-D-mannose + L-Glutamate (R10460, EC 2.6.1.102). Catalysed by perosamine synthetase: DESAM_20944.
  N,N'-Diacetyllegionaminate => CMP-N,N'-diacetyllegionaminate. CTP + N,N'-Diacetyllegionaminate <=> CMP-N,N'-diacetyllegionaminate + Diphosphate (R10182, EC 2.7.7.82). Catalysed by CMP-N,N'-diacetyllegionaminic acid synthase: DESAM_21178.
  UDP-N-acetyl-alpha-D-glucosamine <=> UDP-N-acetyl-D-mannosamine (R00420, EC 5.1.3.14). Catalysed by UDP-N-acetylglucosamine 2-epimerase (non-hydrolysing): wecB (DESAM_20901), mnaA (DESAM_22759).
  D-Glucose 1-phosphate <=> UDP-glucose. UTP + D-Glucose 1-phosphate <=> Diphosphate + UDP-glucose (R00289, EC 2.7.7.9). Catalysed by UTP--glucose-1-phosphate uridylyltransferase: gtaB (DESAM_22192).
  N-Acetyl-alpha-D-glucosamine 1-phosphate => UDP-N-acetyl-alpha-D-glucosamine. UTP + N-Acetyl-alpha-D-glucosamine 1-phosphate <=> Diphosphate + UDP-N-acetyl-alpha-D-glucosamine (R00416, EC 2.7.7.23). Catalysed by bifunctional UDP-N-acetylglucosamine pyrophosphorylase / glucosamine-1-phosphate N-acetyltransferase: glmU (DESAM_21065).

Modules complete in this genome
  CMP-KDO biosynthesis, ribulose-5P => CMP-KDO (M00063)
  ADP-LDmanHep biosynthesis, sedoheptulose-7P => ADP-LDmanHep (M00064)
  dTDP-L-Rha biosynthesis, Glc-1P => dTDP-L-Rha (M00793)
